Protein lipoylation via endogenous pathway in Glacieibacterium frigidum

Class: Protein modification. Proteins placed by automatic annotation (unreviewed entries).

Sub-pathway: protein N(6)-(lipoyl)lysine from octanoyl-[acyl-carrier-protein]
Step 1 of 2: lipoyl(octanoyl) transferase (EC 2.3.1.181). Genes: lipB (FMM06_11575, A0A552U7Z6)
  octanoyl-[ACP] + L-lysyl-[protein] = N(6)-octanoyl-L-lysyl-[protein] + holo-[ACP] + H(+) [RHEA:17665]
Step 2 of 2: lipoyl synthase (EC 2.8.1.8). Genes: lipA (FMM06_07795, A0A552UIF1)
  [[Fe-S] cluster scaffold protein carrying a second [4Fe-4S](2+) cluster] + N(6)-octanoyl-L-lysyl-[protein] + 2 oxidized [2Fe-2S]-[ferredoxin] + 2 S-adenosyl-L-methionine + 4 H(+) = [[Fe-S] cluster scaffold protein] + N(6)-[(R)-dihydrolipoyl]-L-lysyl-[protein] + 4 Fe(3+) + 2 hydrogen sulfide + 2 5'-deoxyadenosine + 2 L-methionine + 2 reduced [2Fe-2S]-[ferredoxin] [RHEA:16585]
